One subsystem of AGORA2 Clostridium colicanis 209318, a genome-scale metabolic model of Clostridium colicanis 209318, version 2.01: 13 reactions and 12 genes.

1. Adenosylhomocysteinase, EC 3.3.1.1
   S-Adenosyl-L-homocysteine + Water <=> Adenosine + L-homocysteine  (cytosol)
   Genes: HMPREF1092_RS02205
   MetaNetX MNXR578

2. O-Acetyl-L-homoserine acetate-lyase, EC 2.5.1.49
   O-Acetyl-L-homoserine + Reduced thioredoxin + thiosulfate(2-) <=> Acetate + proton + L-homocysteine + Sulfite + Oxidized thioredoxin  (cytosol)
   Genes: HMPREF1092_RS16045
   MetaNetX MNXR93985

3. cysteine synthase (Thiosulfate), EC 2.5.1.47
   O-Acetyl-L-serine + Reduced thioredoxin + thiosulfate(2-) <=> Acetate + L-cysteine + proton + Sulfite + Oxidized thioredoxin  (cytosol)
   Genes: HMPREF1092_RS08875
   MetaNetX MNXR82091

4. L-methionine-S-oxide reductase, reversible, EC 1.8.4.13, 1.8.4.14
   L-Methionine Sulfoxide + Reduced thioredoxin <=> Water + L-methionine + Oxidized thioredoxin  (cytosol)
   Genes: HMPREF1092_RS00090
   MetaNetX MNXR83306

5. Methionine Adenosyltransferase, EC 2.5.1.6
   ATP + Water + L-methionine => S-Adenosyl-L-methionine + hydrogenphosphate + Diphosphate  (cytosol)
   Genes: HMPREF1092_RS10500
   Rhea 21083; KEGG R00177; MetaNetX MNXR101407

6. 5-MethyltetrahydrofolateL-homocysteine S-methyltransferase, EC 2.1.1.13
   5-Methyltetrahydrofolate + L-homocysteine <=> proton + L-methionine + 5,6,7,8-Tetrahydrofolate  (cytosol)
   Genes: HMPREF1092_RS02595 or HMPREF1092_RS02590
   MetaNetX MNXR3495

7. S-adenosylhomocysteine nucleosidase reversible, EC 3.2.2.9
   S-Adenosyl-L-homocysteine + Water <=> Adenine + S-Ribosyl-L-homocysteine  (cytosol)
   Genes: HMPREF1092_RS00360 and HMPREF1092_RS00360
   MetaNetX MNXR579

8. S-ribosylhomocysteine cleavage enzyme, EC 4.4.1.21
   S-Ribosyl-L-homocysteine => 4,5-dihydroxy-2,3-pentanedione + L-homocysteine  (cytosol)
   Genes: HMPREF1092_RS02585
   MetaNetX MNXR4623

9. O-acetylhomoserine (thiol)-lyase, EC 2.5.1.49
   O-Acetyl-L-homoserine + Hydrogen sulfide => Acetate + proton + L-homocysteine  (cytosol)
   Genes: HMPREF1092_RS16045
   MetaNetX MNXR30666

10. Serine acetyltransferase (EC 2.3.1.30)
   Acetyl-CoA + L-serine => O-Acetyl-L-serine + Coenzyme A  (cytosol)
   Genes: HMPREF1092_RS08870
   MetaNetX MNXR4808

11. cysteine synthase, EC 2.5.1.47
   O-Acetyl-L-serine + Hydrogen sulfide => Acetate + L-cysteine + proton  (cytosol)
   Genes: HMPREF1092_RS08875
   MetaNetX MNXR30965

12. O-succinylhomoserine lyase (H2S), irreversible, EC 4.2.99.9
   Hydrogen sulfide + O-Succinyl-L-homoserine => proton + L-homocysteine + Succinate  (cytosol)
   Genes: HMPREF1092_RS16045
   MetaNetX MNXR32404

13. L-Serine Ammonia-Lyase Ec:4.3.1.17
   L-serine => Ammonium + Pyruvate  (cytosol)
   Genes: HMPREF1092_RS08975 and HMPREF1092_RS08980
   MetaNetX MNXR84190

Genes: HMPREF1092_RS02205, HMPREF1092_RS00360, HMPREF1092_RS16045, HMPREF1092_RS08875, HMPREF1092_RS10500, HMPREF1092_RS00090, HMPREF1092_RS02595, HMPREF1092_RS02590, HMPREF1092_RS02585, HMPREF1092_RS08870, HMPREF1092_RS08975, HMPREF1092_RS08980

Subsystem: Methionine and cysteine metabolism